Organism: Shewanella algae. Proteins placed by automatic annotation (unreviewed entries).

Member: thymidylate synthase (EC 2.1.1.45). Genes: thyA (NCTC10738_02892, A0A380AJV6)
  dUMP + (6R)-5,10-methylene-5,6,7,8-tetrahydrofolate = 7,8-dihydrofolate + dTMP [RHEA:12104]

Pathway: dTTP biosynthesis (pyrimidine metabolism) in Shewanella algae.
